One subsystem of EMBL GEMs Bergeriella denitrificans NBRC 102155, a genome-scale metabolic model of Bergeriella denitrificans NBRC 102155: 21 reactions and 18 genes.
The model file names no subsystems; reactions are grouped by the subsystem or pathway that their identifiers have in BiGG, VMH, KEGG or MetaCyc, so a group may be only a fragment of its pathway.

reaction | equation | compartment | EC | gene rule | PMID
Adenylosuccinate synthase | L-Aspartate + GTP + IMP => N6-(1,2-Dicarboxyethyl)-AMP + GDP + 2 H+ + Phosphate | cytosol | 6.3.4.4 | WP_066076347.1 | -
Adenylsuccinate lyase | N6-(1,2-Dicarboxyethyl)-AMP <=> AMP + Fumarate | cytosol | 4.3.2.2 | WP_066077827.1 | -
Adenylosuccinate lyase | (S)-2-[5-Amino-1-(5-phospho-D-ribosyl)imidazole-4-carboxamido]succinate <=> 5-Amino-1-(5-Phospho-D-ribosyl)imidazole-4-carboxamide + Fumarate | cytosol | 4.3.2.2 | WP_066077827.1 | -
Phosphoribosylaminoimidazolecarboxamide formyltransferase | 10-Formyltetrahydrofolate + 5-Amino-1-(5-Phospho-D-ribosyl)imidazole-4-carboxamide <=> 5-Formamido-1-(5-phospho-D-ribosyl)imidazole-4-carboxamide + 5,6,7,8-Tetrahydrofolate | cytosol | 2.1.2.3 | WP_066078176.1 | -
IMP cyclohydrolase | H2O + IMP <=> 5-Formamido-1-(5-phospho-D-ribosyl)imidazole-4-carboxamide | cytosol | 3.5.4.10 | WP_066078176.1 | -
Phosphoribosylglycinamide formyltransferase | 10-Formyltetrahydrofolate + N1-(5-Phospho-D-ribosyl)glycinamide <=> N2-Formyl-N1-(5-phospho-D-ribosyl)glycinamide + H+ + 5,6,7,8-Tetrahydrofolate | cytosol | 2.1.2.2 | WP_066077736.1 | -
Phosphoribosylformylglycinamidine synthase | ATP + N2-Formyl-N1-(5-phospho-D-ribosyl)glycinamide + L-Glutamine + H2O => ADP + 2-(Formamido)-N1-(5-phospho-D-ribosyl)acetamidine + L-Glutamate + H+ + Phosphate | cytosol | 6.3.5.3 | WP_066078472.1 | -
Phosphoribosylaminoimidazole synthase | ATP + 2-(Formamido)-N1-(5-phospho-D-ribosyl)acetamidine => ADP + 5-amino-1-(5-phospho-D-ribosyl)imidazole + 2 H+ + Phosphate | cytosol | 6.3.3.1 | WP_066079443.1 | -
Aspartate carbamoyltransferase | L-Aspartate + Carbamoyl phosphate => N-Carbamoyl-L-aspartate + H+ + Phosphate | cytosol | 2.1.3.2 | WP_066079216.1 or (WP_066079216.1 and WP_066079221.1) | -
Dihydroorotase | (S)-Dihydroorotate + H2O <=> N-Carbamoyl-L-aspartate + H+ | cytosol | 3.5.2.3 | WP_066080816.1 | -
CTP synthase (glutamine) | ATP + L-Glutamine + H2O + UTP => ADP + CTP + L-Glutamate + 2 H+ + Phosphate | cytosol | 6.3.4.2 | WP_066079744.1 | -
Dihydoorotic acid dehydrogenase (quinone8) | (S)-Dihydroorotate + Ubiquinone-8 => Orotate + Ubiquinol-8 | cytosol | - | WP_066079593.1 | -
Orotate phosphoribosyltransferase | Orotidine 5'-phosphate + Diphosphate <=> Orotate + 5-Phospho-alpha-D-ribose 1-diphosphate | cytosol | 2.4.2.10 | WP_066077048.1 | -
Glutamine phosphoribosyldiphosphate amidotransferase | L-Glutamine + H2O + 5-Phospho-alpha-D-ribose 1-diphosphate => L-Glutamate + Diphosphate + 5-Phospho-beta-D-ribosylamine | cytosol | 2.4.2.14 | WP_066076966.1 | -
Phosphoribosylglycinamide synthase | ATP + Glycine + 5-Phospho-beta-D-ribosylamine <=> ADP + N1-(5-Phospho-D-ribosyl)glycinamide + H+ + Phosphate | cytosol | 6.3.4.13 | WP_066081139.1 | -
Dihydroorotic acid (menaquinone-8) | (S)-Dihydroorotate + Menaquinone 8 => Menaquinol 8 + Orotate | cytosol | - | WP_066079593.1 | -
Dihydoorotic acid dehydrogenase  irreversible | (S)-Dihydroorotate + O2 => Hydrogen peroxide + Orotate | cytosol | 1.3.99.11 | WP_066079593.1 | -
IMP dehydrogenase | H2O + IMP + NAD+ => H+ + NADH + Xanthosine 5'-phosphate | cytosol | 1.1.1.205 | WP_066077858.1 | -
GMP synthase | ATP + L-Glutamine + H2O + Xanthosine 5'-phosphate => AMP + L-Glutamate + GMP + 2 H+ + Diphosphate | cytosol | 6.3.5.2 | WP_066079618.1 | -
Orotidine-5'-phosphate decarboxylase | H+ + Orotidine 5'-phosphate => CO2 + UMP | cytosol | 4.1.1.23 | WP_066078029.1 | -
Phosphoribosylaminoimidazolesuccinocarboxamide synthase | 5-amino-1-(5-phospho-D-ribosyl)imidazole-4-carboxylate + L-Aspartate + ATP => (S)-2-[5-Amino-1-(5-phospho-D-ribosyl)imidazole-4-carboxamido]succinate + ADP + H+ + Phosphate | cytosol | 6.3.2.6 | WP_066079494.1 | -

Subsystem: Purine and Pyrimidine Biosynthesis